Path2Models BMID000000142775: Porphyrin and chlorophyll metabolism
Organism: Phaeobacter gallaeciensis (strain ATCC 700781 / DSM 17395 / CIP 105210 / NBRC 16654 / BS107)
41 reactions and 35 genes.
The model assigns no subsystems; reactions are grouped by the KEGG pathway of their KEGG reaction, so a group may be only a fragment of its pathway. Arrows are two-way because the pipeline did not curate directions.

- H(+) + glycine + succinyl-CoA(5-) <-> CoA + CO(2) + 5-aminolevulinate in the intracellular. succinyl-CoA:glycine C-succinyltransferase (decarboxylating) (EC 2.3.1.37), encoded by PGA1_c20350. KEGG R00830.
- H(+) + 2 H2O + porphobilinogen(1-) <-> 2 5-aminolevulinate in the intracellular. 5-aminolevulinate hydro-lyase (adding 5-aminolevulinate and cyclizing; porphobilinogen-forming) (EC 4.2.1.24), encoded by PGA1_c14900. KEGG R00036.
- 2 CO(2) + 2 5'-deoxyadenosine + protoporphyrinogen(2-) + 2 L-methionine zwitterion <-> 2 S-adenosyl-L-methionine + coproporphyrinogen III(4-) in the intracellular. coproporphyrinogen-III:S-adenosyl-L-methionine oxidoreductase(decarboxylating) (EC 1.3.99.22), encoded by PGA1_c00360 or PGA1_c35050 or PGA1_c29970. KEGG R06895.
- H(+) + 2 S-adenosyl-L-homocysteine + dihydrosirohydrochlorin <-> 2 S-adenosyl-L-methionine + uroporphyrinogen III(8-) in the intracellular. S-adenosyl-L-methionine:uroporphyrin-III C-methyltransferase (EC 2.1.1.107), encoded by PGA1_c08070 or PGA1_c20740. KEGG R03194.
- H(+) + S-adenosyl-L-homocysteine + cobalt-factor III <-> S-adenosyl-L-methionine + cobalt-sirohydrochlorin in the intracellular. S-adenosyl-L-methionine:cobalt-factor-II C20-methyltransferase (EC 2.1.1.151), encoded by PGA1_c08140. KEGG R05808.
- S-adenosyl-L-homocysteine + cobalt-precorrin 4 <-> S-adenosyl-L-methionine + cobalt-precorrin 3 in the intracellular. R05809 (EC 2.1.1.131), encoded by PGA1_c08130. KEGG R05809.
- H(+) + S-adenosyl-L-homocysteine + cobalt-precorrin 5 <-> S-adenosyl-L-methionine + cobalt-precorrin 4 in the intracellular. cobalt-precorrin-4 methyltransferase (EC 2.1.1.133), encoded by PGA1_c08090. KEGG R05810.
- H(+) + precorrin-3A(7-) + S-adenosyl-L-homocysteine <-> S-adenosyl-L-methionine + dihydrosirohydrochlorin in the intracellular. S-adenosyl-L-methionine:precorrin-4 C20-methyltransferase (EC 2.1.1.130), encoded by PGA1_c08140. KEGG R03948.
- 2 H(+) + precorrin-4(8-) + S-adenosyl-L-homocysteine <-> precorrin-3B(7-) + S-adenosyl-L-methionine in the intracellular. S-adenosyl-L-methionine:precorrin-3B C17-methyltransferase (EC 2.1.1.131), encoded by PGA1_c08130. KEGG R05180.
- H(+) + precorrin-5(8-) + S-adenosyl-L-homocysteine <-> precorrin-4(8-) + S-adenosyl-L-methionine in the intracellular. S-adenosyl-L-methionine:precorrin-4 C11 methyltransferase (EC 2.1.1.133), encoded by PGA1_c08090. KEGG R05181.
- 2 H(+) + precorrin-6A + S-adenosyl-L-homocysteine + acetate <-> precorrin-5(8-) + S-adenosyl-L-methionine + H2O in the intracellular. R05219 (EC 2.1.1.152), encoded by PGA1_c08050. KEGG R05219.
- 2 H(+) + CO(2) + precorrin-8X(7-) + 2 S-adenosyl-L-homocysteine <-> 2 S-adenosyl-L-methionine + precorrin-6B in the intracellular. S-Adenosyl-L-methionine:1-precorrin-6Y C5,15-methyltransferase (C-12-decarboxylating) (EC 2.1.1.132), encoded by PGA1_c08110. KEGG R05149.
- H(+) + H(+) + precorrin-6A + NADPH <-> NADP(+) + precorrin-6B in the intracellular. precorrin-6Y:NADP+ oxidoreductase (EC 1.3.1.54), encoded by PGA1_c08120. KEGG R05150.
- H(+) + cobalt-precorrin-6A + NADPH <-> NADP(+) + cobalt-dihydro-precorrin 6 in the intracellular. R05812 (EC 1.3.1.54), encoded by PGA1_c08120. KEGG R05812.
- H(+) + NADH(2-) + precorrin-3A(7-) + dioxygen <-> precorrin-3B(7-) + H2O + NAD(+) in the intracellular. precorrin-3A,NADH:oxygen oxidoreductase (20-hydroxylating) (EC 1.14.13.83), encoded by PGA1_c08160. KEGG R05217.
- 4 H(+) + uroporphyrinogen III(8-) <-> 4 CO(2) + coproporphyrinogen III(4-) in the intracellular. Uroporphyrinogen-III carboxy-lyase (EC 4.1.1.37), encoded by PGA1_c29940. KEGG R03197.
- 2 H(+) + dioxygen + coproporphyrinogen III(4-) <-> 2 CO(2) + 2 H2O + protoporphyrinogen(2-) in the intracellular. Coproporphyrinogen:oxygen oxidoreductase(decarboxylating) (EC 1.3.3.3), encoded by PGA1_c29970 or PGA1_c00360 or PGA1_c35050. KEGG R03220.
- 4 H(+) + uroporphyrinogen I <-> 4 CO(2) + coproporphyrinogen I in the intracellular. Uroporphyrinogen I carboxy-lyase (EC 4.1.1.37), encoded by PGA1_c29940. KEGG R04972.
- H2O + uroporphyrinogen III(8-) <-> preuroporphyrinogen(8-) in the intracellular. Hydroxymethylbilane hydro-lyase(cyclizing) (EC 4.2.1.75), encoded by PGA1_c35500. KEGG R03165.
- H2O + 4 porphobilinogen(1-) <-> 4 NH4(+) + preuroporphyrinogen(8-) in the intracellular. porphobilinogen:(4-[2-carboxyethyl]-3-[carboxymethyl]pyrrol-2-yl)methyltransferase (hydrolysing) (EC 2.5.1.61, 4.2.1.24, 4.3.1.8), encoded by PGA1_c29950. KEGG R00084.
- H2O + heme b + Farnesyl diphosphate <-> diphosphate(3-) + ferroheme o in the intracellular. protoheme IX farnesyltransferase (EC 2.5.1.-), encoded by PGA1_c06260. KEGG R07411.
- ferroheme o <-> heme a in the intracellular. R07412, encoded by PGA1_c15110. KEGG R07412.
- ATP + L-glutamate + tRNA(Glu) <-> diphosphate(3-) + AMP + L-glutamyl-tRNA(Glu) in the intracellular. L-glutamate:tRNA(Glu) ligase (AMP-forming) (EC 6.1.1.17, 6.1.1.24), encoded by PGA1_c16960 or PGA1_c26430. KEGG R05578.
- H(+) + GTP + adenosylcobinamide phosphate(1-) <-> diphosphate(3-) + adenosylcobinamide-GDP in the intracellular. R05222 (EC 2.7.7.62), encoded by PGA1_c26670. KEGG R05222.
- H(+) + GMP(3-) + adenosylcobalamin <-> adenosylcobinamide-GDP + alpha-ribazole in the intracellular. R05223 (EC 2.7.8.26), encoded by PGA1_c07560. KEGG R05223.
- 2 H(+) + heme b <-> Fe(2+) + Protoporphyrin in the intracellular. protoheme ferro-lyase (protoporphyrin-forming) (EC 4.99.1.1), encoded by PGA1_c34740. KEGG R00310.
- H(+) + precorrin-8X(7-) <-> hydrogenobyrinate in the intracellular. Precorrin 8X 11,12-methylmutase (EC 5.4.1.2), encoded by PGA1_c08150. KEGG R05177.
- 2 H2O + 2 ATP + 2 L-glutamine zwitterion + hydrogenobyrinate <-> 2 H(+) + 2 ADP + 2 L-glutamate + 2 phosphate + hydrogenobyrinate a,c-diamide in the intracellular. R05224 (EC 6.3.5.9), encoded by PGA1_c08080. KEGG R05224.
- 2 H(+) + 2 ADP + 2 L-glutamate + 2 phosphate + cob(II)yrinic acid a,c diamide(4-) <-> cob(II)yrinate(6-) + 2 H2O + 2 ATP + 2 L-glutamine zwitterion in the intracellular. cobyrinate:L-glutamine amido-ligase (ADP-forming) (EC 6.3.5.11), encoded by PGA1_c08080. KEGG R05815.
- cob(II)yrinate(6-) <-> cobalt-precorrin-8X in the intracellular. R05814 (EC 5.4.1.2), encoded by PGA1_c08150. KEGG R05814.
- 4 H(+) + 4 ADP + adenosylcobyrate + 4 L-glutamate + 4 phosphate <-> adenosylcob(III)yrinate a,c-diamide + 4 H2O + 4 ATP + 4 L-glutamine zwitterion in the intracellular. R05225 (EC 6.3.5.10), encoded by PGA1_c24000. KEGG R05225.
- H(+) + ATP + Cob(I)yrinate a,c diamide <-> adenosylcob(III)yrinate a,c-diamide + triphosphate(4-) in the intracellular. ATP:cob(I)yrinic acid-a,c-diamide Cobeta-adenosyltransferase (EC 2.5.1.17), encoded by PGA1_c08200. KEGG R05220.
- H(+) + cob(I)inamide + ATP <-> triphosphate(4-) + adenosylcobinamide in the intracellular. ATP:cobinamide Cobeta-adenosyltransferase (EC 2.5.1.17), encoded by PGA1_c08200. KEGG R07268.
- H(+) + ADP + adenosylcobinamide phosphate(1-) <-> ATP + adenosylcobinamide in the intracellular. R05221 (EC 2.7.1.156), encoded by PGA1_c26670. KEGG R05221.
- H(+) + GTP + adenosylcobinamide <-> H(+) + GDP(2-) + adenosylcobinamide phosphate(1-) in the intracellular. R06558 (EC 2.7.1.156), encoded by PGA1_c26670. KEGG R06558.
- H(+) + ADP + adenosylcobinamide phosphate(1-) + phosphate <-> (R)-1-ammoniopropan-2-yl phosphate(1-) + ATP + adenosylcobyrate in the intracellular. adenosylcobyric acid:(R)-1-aminopropan-2-yl phosphate ligase (EC 6.3.1.10), encoded by PGA1_c00820 or PGA1_c00830. KEGG R06529.
- H(+) + adenosylcobinamide + ADP + phosphate <-> (2R)-2-hydroxypropylammonium + ATP + adenosylcobyrate in the intracellular. adenosylcobyric acid:(R)-1-aminopropan-2-ol ligase (ADP-forming) (EC 6.3.1.10), encoded by PGA1_c00820 or PGA1_c00830. KEGG R07302.
- H2O + adenosylcobinamide <-> (2R)-2-hydroxypropylammonium + adenosylcobyrate in the intracellular. adenosylcobinamide amidohydrolase (EC 3.5.1.90), encoded by PGA1_c00820 or PGA1_c00830. KEGG R05226.
- H2O + ATP + Co(2+) + hydrogenobyrinate a,c-diamide <-> 3 H(+) + ADP + phosphate + cob(II)yrinic acid a,c diamide(4-) in the intracellular. hydrogenobyrinic-acid-a,c-diamide:cobalt cobalt-ligase (ADP-forming) (EC 6.6.1.2), encoded by PGA1_c08170 or PGA1_c09770 or PGA1_c09780. KEGG R05227.
- H(+) + alpha-ribazole 5'-phosphate(2-) + nicotinate <-> 5,6-dimethylbenzimidazole + nicotinate beta-D-ribonucleotide in the intracellular. Nicotinate-nucleotide:dimethylbenzimidazole phospho-D-ribosyltransferase (EC 2.4.2.21), encoded by PGA1_c07570. KEGG R04148.
- H(+) + acetaldehyde + Cobalt-precorrin 5B <-> 2 H(+) + H2O + cobalt-precorrin 5 in the intracellular. cobalt-precorrin 5A acylhydrolase (EC 3.7.1.12), encoded by PGA1_c08100. KEGG R07772.